Organism: Homo sapiens
Category: Metabolite Pathway / Metabolic

Summary:
5-Dodecenoylcarnitine is an acylcarnitine. The general role of acylcarnitines is to transport acyl-groups, organic acids and fatty acids, from the cytoplasm into the mitochondria so that they can be broken down to produce energy. As part of this process, 5-dodecenoic acid is first transported into the cell via the long-chain fatty acid transport protein 1 (FATP1). Once inside the cell it undergoes a reaction to form an acyl-CoA derivative called 5-dodecenoyl-CoA. This reaction is facilitated by the long-chain fatty-acid CoA ligase 1 protein, which adds a CoA moiety to appropriate acyl groups. Many acyl-CoA groups will then further react with other zwitterionic compounds such as carnitine (to form acylcarnitines) and amino acids (to form acyl amides). The carnitine needed to form acylcarnitines inside the cell is transported into the cell by the organic cation/carnitine transporter 2. In forming an acylcarnitine derivative, 5-dodecenoyl-CoA reacts with L-carnitine to form 5-dodecenoylcarnitine. This reaction is catalyzed by carnitine O-palmitoyltransferase. This enzyme resides in the mitochondrial outer membrane. While this reaction takes place, the 5-dodecenoylcarnitine is moved into the mitochondrial intermembrane space. Following the reaction, the newly synthesized acylcarnitine is transported into the mitochondrial matrix by a mitochondrial carnitine/acylcarnitine carrier protein found in the mitochondrial inner membrane. Once in the matrix, 5-dodecenoylcarnitine can react with the carnitine O-palmitoyltransferase 2 enzyme found in the mitochondrial inner membrane to once again form 5-dodecenoyl-CoA and L-carnitine. 5-Dodecenoyl-CoA then enters into the mitochondrial beta-oxidation pathway to form aceytl-CoA. Acetyl-CoA can go on to enter the TCA cycle, or it can react with L-carnitine to form L-acetylcarnitine in a reaction catalyzed by Carnitine O-acetyltransferase. This reaction can occur in both directions, and L-acetylcarnitine and CoA can react to form acetyl-CoA and L-carnitine in certain circumstances. Finally, acetyl-CoA in the cytosol can be catalyzed by acetyl-CoA carboxylase 1 to form malonyl-CoA, which inhibits the action of carnitine O-palmitoyltransferase 1, thereby preventing 5-dodecenoylcarnitine from forming and thereby preventing it from being transported into the mitochondria.

Reactions among these elements:
1. Malonyl-CoA => Acetyl-CoA + Carbon dioxide; catalyst: Malonyl-CoA decarboxylase, mitochondrial (MLYCD)
2. Acetyl-CoA + L-Carnitine <=> L-Acetylcarnitine + Coenzyme A; catalyst: Carnitine O-acetyltransferase (CRAT)
3. L-Acetylcarnitine + L-Carnitine => Acetyl-CoA + Coenzyme A; catalyst: Carnitine O-acetyltransferase (CRAT)
4. Acetyl-CoA => Malonyl-CoA; catalyst: Acetyl-CoA carboxylase 1 (ACACA)

Proteins:
Carnitine O-palmitoyltransferase 1, liver isoform (CPT1A, P50416); Long-chain fatty acid transport protein 1 (SLC27A1, Q6PCB7); Mitochondrial carnitine/acylcarnitine carrier protein (SLC25A20, O43772); Long-chain-fatty-acid--CoA ligase 1 (ACSL1, P33121); Acetyl-CoA carboxylase 1 (ACACA, Q13085); Malonyl-CoA decarboxylase, mitochondrial (MLYCD, O95822); Carnitine O-palmitoyltransferase 2, mitochondrial (CPT2, P23786); Carnitine O-acetyltransferase (CRAT, P43155); Transporter

Genes in the diagram:
SLC22A5

Compounds and other labels in the diagram:
Acetyl-CoA; Adenosine monophosphate; Adenosine triphosphate; Biotin; Carbon dioxide; Coenzyme A; Fatty Acids; L-Acetylcarnitine; L-Carnitine; Magnesium; Malonyl-CoA; Manganese; Pyrophosphate

References:
PMID 1607358, PMID 8584017, PMID 14702039, PMID 12189492, PMID 7892212

Pathway: Acylcarnitine 5-Dodecenoylcarnitine (SMP0124004, PW125460)